Coenzyme A biosynthesis in Psychrobacillus insolitus

Class: Cofactor biosynthesis. Proteins placed by automatic annotation (unreviewed entries).

Sub-pathway: CoA from (R)-pantothenate
Step 1 of 5: pantothenate kinase (EC 2.7.1.33). Genes: coaX (C7437_11014, A0A2W7MBG6)
  (R)-pantothenate + ATP = (R)-4'-phosphopantothenate + ADP + H(+) [RHEA:16373]
Step 3 of 5: phosphopantothenoylcysteine decarboxylase (EC 4.1.1.36); phosphopantothenate--cysteine ligase (CTP) (EC 6.3.2.5). Genes: coaBC (C7437_1011110, A0A2W7MN67)
  N-[(R)-4-phosphopantothenoyl]-L-cysteine + H(+) = (R)-4'-phosphopantetheine + CO2 [RHEA:16793]
  (R)-4'-phosphopantothenate + L-cysteine + CTP = N-[(R)-4-phosphopantothenoyl]-L-cysteine + CMP + diphosphate + H(+) [RHEA:19397]
Step 4 of 5: pantetheine-phosphate adenylyltransferase (EC 2.7.7.3). Genes: coaD (C7437_1011190, A0A2W7MLM5)
  (R)-4'-phosphopantetheine + ATP + H(+) = 3'-dephospho-CoA + diphosphate [RHEA:19801]
Step 5 of 5: dephospho-CoA kinase (EC 2.7.1.24). Genes: coaE (C7437_10185, A0A2W7MPB1)
  3'-dephospho-CoA + ATP = ADP + CoA + H(+) [RHEA:18245]
